L-proline degradation into L-glutamate in Pseudidiomarina tainanensis

Class: Amino-acid degradation. Proteins placed by automatic annotation (unreviewed entries).

Sub-pathway: L-glutamate from L-proline
Step 2 of 2: L-glutamate gamma-semialdehyde dehydrogenase (EC 1.2.1.88); proline dehydrogenase (EC 1.5.5.2). Genes: SAMN04488070_0040 (A0A1I6G288), DET45_11324 (A0A317Q5R5)
  L-glutamate 5-semialdehyde + NAD(+) + H2O = L-glutamate + NADH + 2 H(+) [RHEA:30235]
  L-proline + a quinone = (S)-1-pyrroline-5-carboxylate + a quinol + H(+) [RHEA:23784]
